Organism: Cannabis sativa Purple Kush
Source: Csativa_pkCyc enzyme list, placed on PMN pathways by enzyme name (computationally predicted pathway/genome database)

Reaction steps:
1. dioxygen + α-linolenate => 13(S)-HPOTE (EC 1.13.11.12)
   enzyme: linolenate 13S-lipoxygenase, encoded by PK08197.1, PK16038.1, PK22903.1, PK06133.1, PK11096.1, PK23714.1, PK17531.1, PK16289.1, PK12808.1, PK09121.1, PK08276.1, PK03618.1
2. 13(S)-HPOTE => H2O + (9Z,13S,15Z)-12,13-epoxyoctadeca-9,11,15-trienoate (EC 4.2.1.92)
   enzyme: allene oxide synthase, encoded by PK19930.1, PK03088.1, PK17257.1, PK03131.1, PK15093.1
3. (9Z,13S,15Z)-12,13-epoxyoctadeca-9,11,15-trienoate => 12-oxo-cis-10,15-phytodienoate (EC 5.3.99.6)
   enzyme: allene oxide cyclase, encoded by PK03088.1, PK17257.1, PK03131.1, PK14926.1, PK19088.1, PK01465.1
4. H+ + NADPH + 12-oxo-cis-10,15-phytodienoate => NADP+ + 3-oxo-2-(cis-2'-pentenyl)-cyclopentane-1-octanoate (EC 1.3.1.42)
   enzyme: 12-oxophytodienoate reductase, encoded by PK07511.1, PK18833.1, PK19434.1, PK09134.1, PK15601.1, PK14215.1
5. 3-oxo-2-(cis-2'-pentenyl)-cyclopentane-1-octanoate + coenzyme A + ATP => 3-oxo-2-(cis-2'-pentenyl)-cyclopentane-1-octanoyl-CoA + AMP + diphosphate (EC 6.2.1)
   enzyme: 3-oxo-2-(2'-[Z]-pentenyl)cyclopentane-1-octanoate CoA ligase, encoded by PK18311.1, PK04535.1, PK15084.1, PK09590.1, PK02442.1, PK21323.1
6. 3-oxo-2-(cis-2'-pentenyl)-cyclopentane-1-octanoyl-CoA + dioxygen => 3-oxo-2-(cis-2'-pentenyl)-cyclopentane-1-(E-octa-2-enoyl)-CoA + hydrogen peroxide (EC 1.3.3.6)
   enzyme: fatty-acyl coenzyme A oxidase, encoded by PK18899.1
7. 3-oxo-2-(cis-2'-pentenyl)-cyclopentane-1-(E-octa-2-enoyl)-CoA + H2O => 3-oxo-2-(cis-2'-pentenyl)-cyclopentane-1-(3R-hydroxyoctanoyl)-CoA (EC 4.2.1.17)
   no enzyme is linked to this step in the database
8. NAD+ + 3-oxo-2-(cis-2'-pentenyl)-cyclopentane-1-(3R-hydroxyoctanoyl)-CoA => NADH + H+ + 3-oxo-2-(cis-2'-pentenyl)-cyclopentane-1-(3-oxooctanoyl)-CoA (EC 1.1.1.35)
   no enzyme is linked to this step in the database
9. 3-oxo-2-(cis-2'-pentenyl)-cyclopentane-1-(3-oxooctanoyl)-CoA + coenzyme A => 3-oxo-2-(cis-2'-pentenyl)-cyclopentane-1-hexanoyl-CoA + acetyl-CoA (EC 2.3.1.16)
   no enzyme is linked to this step in the database
10. 3-oxo-2-(cis-2'-pentenyl)-cyclopentane-1-hexanoyl-CoA + dioxygen => 3-oxo-2-(cis-2'-pentenyl)-cyclopentane-1-(E-hexa-2-enoyl)-CoA + hydrogen peroxide (EC 1.3.3.6)
   enzyme: fatty-acyl coenzyme A oxidase, encoded by PK18899.1
11. 3-oxo-2-(cis-2'-pentenyl)-cyclopentane-1-(E-hexa-2-enoyl)-CoA + H2O => 3-oxo-2-(cis-2'-pentenyl)-cyclopentane-1-(3R-hydroxyhexanoyl)-CoA (EC 4.2.1.17)
   no enzyme is linked to this step in the database
12. NAD+ + 3-oxo-2-(cis-2'-pentenyl)-cyclopentane-1-(3R-hydroxyhexanoyl)-CoA => NADH + H+ + 3-oxo-2-(cis-2'-pentenyl)-cyclopentane-1-(3-oxohexanoyl)-CoA (EC 1.1.1.35)
   no enzyme is linked to this step in the database
13. 3-oxo-2-(cis-2'-pentenyl)-cyclopentane-1-(3-oxohexanoyl)-CoA + coenzyme A => 3-oxo-2-(cis-2'-pentenyl)-cyclopentane-1-butanoyl-CoA + acetyl-CoA (EC 2.3.1.16)
   no enzyme is linked to this step in the database
14. 3-oxo-2-(cis-2'-pentenyl)-cyclopentane-1-butanoyl-CoA + dioxygen => 3-oxo-2-(cis-2'-pentenyl)-cyclopentane-1-(E-buta-2-enoyl)-CoA + hydrogen peroxide (EC 1.3.3.6)
   no enzyme is linked to this step in the database
15. 3-oxo-2-(cis-2'-pentenyl)-cyclopentane-1-(E-buta-2-enoyl)-CoA + H2O => 3-oxo-2-(cis-2'-pentenyl)-cyclopentane-1-(3R-hydroxybutanoyl)-CoA (EC 4.2.1.17)
   no enzyme is linked to this step in the database
16. NAD+ + 3-oxo-2-(cis-2'-pentenyl)-cyclopentane-1-(3R-hydroxybutanoyl)-CoA => NADH + H+ + 3-oxo-2-(cis-2'-pentenyl)-cyclopentane-1-(3-oxobutanoyl)-CoA (EC 1.1.1.35)
   no enzyme is linked to this step in the database
17. 3-oxo-2-(cis-2'-pentenyl)-cyclopentane-1-(3-oxobutanoyl)-CoA + coenzyme A => (+)-7-epi-jasmonoyl-CoA + acetyl-CoA (EC 2.3.1.16)
   no enzyme is linked to this step in the database
18. (+)-7-epi-jasmonoyl-CoA + H2O => H+ + (+)-7-epi-jasmonate + coenzyme A (EC 3.1.2.20)
   no enzyme is linked to this step in the database
19. (+)-7-epi-jasmonate <=> (-)-jasmonate (spontaneous)

Genes (33): PK08197.1, PK16038.1, PK22903.1, PK06133.1, PK11096.1, PK23714.1, PK17531.1, PK16289.1, PK12808.1, PK09121.1, PK08276.1, PK03618.1, PK19930.1, PK03088.1, PK17257.1, PK03131.1, PK15093.1, PK14926.1, PK19088.1, PK01465.1, PK07511.1, PK18833.1, PK19434.1, PK09134.1, PK15601.1, PK14215.1, PK18311.1, PK04535.1, PK15084.1, PK09590.1, PK02442.1, PK21323.1, PK18899.1

Pathway name: jasmonic acid biosynthesis

Identifier: PWY-735
Synonyms: jasmonate biosynthesis
Pathway class: Jasmonate Biosynthesis; Fatty Acid Derivative Biosynthesis
Evidence in the reference record: computational

Summary (from the reference record of this pathway):
Jasmonic acid (JA), its cyclic precursors and derivatives are collectively referred to as jasmonates (JAs). Jasmonates are important intracellular regulators mediating diverse developmental processes, such as seed germination, flower and fruit development, leaf abscission, and senescence [PMID 11607536]. In addition, jasmonates induce plant defense responses against a group of pathogens [PMID 10066616] and mechanical or herbivorous insect-driven wounding [PMID 1594598]. JA biosynthesis starts with the conversion of linolenate to 12-oxo-phytodienoate (OPDA) in the chloroplast, by sequential actions of lipoxygenase (LOX), allene oxide synthase (AOS) and allene oxide cyclase (AOC). OPDA once formed in the chloroplast needs to be transported into the peroxisome where it is reduced by OPDA reductase to give rise to 3-oxo-2(cis-2'-pentenyl)-cyclopentane-1-octanoate (OPC8). OPC8, in its CoA form, is converted to JA by shortening six carbons from the octanoate side chain via three cycles of beta oxidation. The final steps of JA synthesis is catalyzed by three core enzymes of the beta-oxidation cycle, acyl-CoA oxidase (ACX), multifunctional protein containing 2-trans-enoyl-CoA hydratase and 3-hydroxyacyl-CoA dehydrogenase activities, and 3-ketoacyl-CoA thiolase (KAT). JA biosynthesis is regulated at the transcriptional level. Strong correlation of gene expression of the Arabidopsis OPR3 (At2g06050) with 13-LOX (At1g72520, At1g17420), AOC (At3g25780), AOS (At5g42650) and OPCL1 (At1g20510) was reported in [PMID 16963437].
